Organism: Rattus norvegicus (translated from human by orthology)
Modification: acetylation

Substrates and sites (the sources may list a subunit or partner of the modifying enzyme):
- H4c2; Hist1h4m; H4c16: Lys9 [SIGNOR; PMID 20018852]; Lys17 [SIGNOR; PMID 20018852]

Enzyme: Kansl2
Protein name: KAT8 regulatory NSL complex subunit 2